A KEGG organism pathway
Organism: Trachemys scripta elegans (red-eared slider) (Eukaryotes > Animals > Reptiles > Testudines)
Derived from the reference map by orthology, which does not show that the pathway is active here.

[Reaction sequence 1 (genes listed for only part of it)]
1. D-Glucose 1-phosphate => UDP-glucose. UTP + D-Glucose 1-phosphate <=> Diphosphate + UDP-glucose (R00289, EC 2.7.7.9). Catalysed by UTP--glucose-1-phosphate uridylyltransferase: UGP2 (117874264).
2. UDP-glucose => Amylose. UDP-glucose + Amylose <=> UDP + Amylose (R00292, EC 2.4.1.11). Catalysed by glycogen synthase: GYS2 (117883434); glycogenin: GYG2 (117870366), GYG1 (117882647).
3. From the substrate of step 1: D-Glucose 1-phosphate => ADP-glucose. Reaction R00948. No gene is listed for this step.
4. ADP-glucose => Amylose. Reaction R02421. No gene is listed for this step.
5. Amylose <=> Starch (R02110, EC 2.4.1.18). Catalysed by 1,4-alpha-glucan branching enzyme: GBE1 (117888679).

[Reaction sequence 2]
1. Starch => D-Glucose 1-phosphate. Starch + Orthophosphate <=> Amylose + D-Glucose 1-phosphate (R02111, EC 2.4.1.1). Catalysed by glycogen phosphorylase: PYGB (117874109), PYGL (117876078), PYGM (117880488); glycogen debranching enzyme: AGL (117882211).
2. D-Glucose 1-phosphate <=> D-Glucose 6-phosphate (R08639, EC 5.4.2.2). Catalysed by phosphoglucomutase: PGM1 (117881221).

[Further reactions]
* D-Glucose => D-Glucose 6-phosphate. ATP + D-Glucose <=> ADP + D-Glucose 6-phosphate (R00299, EC 2.7.1.1, 2.7.1.2). Catalysed by hexokinase: HK2 (117872900), HKDC1 (117880821), HK1 (117880822); glucokinase: GCK (117872865).
* D-Glucose 6-phosphate => D-Glucose. D-Glucose 6-phosphate + H2O <=> D-Glucose + Orthophosphate (R00303, EC 3.1.3.9). Catalysed by glucose-6-phosphatase: 117869133, 117869134, 117869211, G6PC3 (117869249), G6PC2 (117885034).
* alpha,alpha-Trehalose => D-Glucose. alpha,alpha-Trehalose + H2O <=> 2 D-Glucose (R00010, EC 3.2.1.28). Catalysed by alpha,alpha-trehalase: TREH (117868672).
* D-Glucose 6-phosphate <=> D-Fructose 6-phosphate (R00771, EC 5.3.1.9). Catalysed by glucose-6-phosphate isomerase: GPI (117886494).
* D-Glucose 1-phosphate => alpha-D-Glucose 1,6-bisphosphate. 3-Phospho-D-glyceroyl phosphate + D-Glucose 1-phosphate <=> 3-Phospho-D-glycerate + alpha-D-Glucose 1,6-bisphosphate (R01660, EC 2.7.1.106). Catalysed by glucose-1,6-bisphosphate synthase: PGM2L1 (117871386).
* Cellobiose => D-Glucose. Cellobiose + H2O <=> 2 D-Glucose (R00306, EC 3.2.1.21). Catalysed by beta-glucosidase: 117868218; beta-glucosidase: 117877571.
* Cellodextrin => Cellobiose + D-Glucose. Cellodextrin + (n-2) H2O <=> (n-2) D-Glucose + Cellobiose (R02887, EC 3.2.1.21). Catalysed by beta-glucosidase: 117868218; beta-glucosidase: 117877571.
* Starch => D-Glucose. Starch + H2O <=> D-Glucose + Starch (R01790, EC 3.2.1.3). Catalysed by maltase-glucoamylase: SI (117882729).
* Starch <=> Dextrin + Maltose (R02112, EC 3.2.1.1). Catalysed by alpha-amylase: 117882301, 117882302.
* Maltose => D-Glucose. Maltose + H2O <=> 2 D-Glucose (R00028, EC 3.2.1.20). Catalysed by alpha-glucosidase: 117875522; maltase-glucoamylase: SI; lysosomal alpha-glucosidase: 117883591, GAA (117887707); neutral alpha-glucosidase C: GANC (117876795).
* Dextrin => D-Glucose. Dextrin + H2O <=> D-Glucose + Dextrin (R01791, EC 3.2.1.3). Catalysed by maltase-glucoamylase: SI.
* Maltodextrin => Maltose. Maltodextrin + H2O <=> Maltose (R11262, EC 3.2.1.1). Catalysed by alpha-amylase: 117882301, 117882302.
* UDP-glucose => D-Glucose 1-phosphate. UDP-glucose + H2O <=> UMP + D-Glucose 1-phosphate (R00287, EC 3.6.1.9). Catalysed by ectonucleotide pyrophosphatase/phosphodiesterase family member 1/3: ENPP1 (117874933), ENPP3 (117874934).
* Sucrose => D-Glucose + D-Fructose. Sucrose + H2O <=> D-Fructose + D-Glucose (R00801, EC 3.2.1.20). Catalysed by alpha-glucosidase: 117875522; maltase-glucoamylase: SI; lysosomal alpha-glucosidase: 117883591, GAA; neutral alpha-glucosidase C: GANC.
* D-Fructose => D-Fructose 6-phosphate. ATP + D-Fructose <=> ADP + D-Fructose 6-phosphate (R00760, EC 2.7.1.1). Catalysed by hexokinase: HK2, HKDC1, HK1.
* beta-D-Glucoside => D-Glucose. beta-D-Glucoside + H2O <=> D-Glucose + ROH (R03527, EC 3.2.1.21). Catalysed by beta-glucosidase: 117868218; beta-glucosidase: 117877571.

[Other genes on the map]
* PGM2 (117878029): phosphoglucomutase-2 isoform X1 [K15779; EC 5.4.2.2, 5.4.2.7]

Name of this pathway: Starch and sucrose metabolism - Trachemys scripta elegans (red-eared slider)
KEGG pathway tst00500
Class: Metabolism > Carbohydrate metabolism

[Modules complete in this genome]
* Glycogen degradation, glycogen => glucose-6P (M00855)
* Glycogen biosynthesis, glucose-1P => glycogen/starch (M00854)
